# Coenzyme metabolism > pyridoxalphosphate biosynthesis > pyridoxal 5'-phosphate synthase complex > synthase component

Organism: Eucalyptus grandis
Source: MapMan bin assignment (PLAZA 5.0)

Genes assigned to this bin (3):
- LOC104426376 (pyridoxal 5'-phosphate synthase subunit PDX1.3)
- LOC104432645 (pyridoxal 5'-phosphate synthase subunit PDX1.3)
- LOC104449871 (pyridoxal 5'-phosphate synthase-like subunit PDX1.2)

Identifier: 7.7.1.1
Parent bin: Coenzyme metabolism > pyridoxalphosphate biosynthesis > pyridoxal 5'-phosphate synthase complex
